Organism: Edwardsiella tarda FL6-60. Proteins placed by automatic annotation (unreviewed entries).

Sub-pathway: IMP from 5-formamido-1-(5-phospho-D-ribosyl)imidazole-4-carboxamide
Step 1 of 1: IMP cyclohydrolase (EC 3.5.4.10); phosphoribosylaminoimidazolecarboxamide formyltransferase (EC 2.1.2.3). Genes: purH (ETAF_0159, A0A0H3DLW0)
  IMP + H2O = 5-formamido-1-(5-phospho-D-ribosyl)imidazole-4-carboxamide [RHEA:18445]
  (6R)-10-formyltetrahydrofolate + 5-amino-1-(5-phospho-beta-D-ribosyl)imidazole-4-carboxamide = 5-formamido-1-(5-phospho-D-ribosyl)imidazole-4-carboxamide + (6S)-5,6,7,8-tetrahydrofolate [RHEA:22192]

Sub-pathway: N(1)-(5-phospho-D-ribosyl)glycinamide from 5-phospho-alpha-D-ribose 1-diphosphate
Step 1 of 2: amidophosphoribosyltransferase (EC 2.4.2.14). Genes: purF (ETAF_2179, A0A0H3DWH0)
  5-phospho-beta-D-ribosylamine + L-glutamate + diphosphate = 5-phospho-alpha-D-ribose 1-diphosphate + L-glutamine + H2O [RHEA:14905]
Step 2 of 2: phosphoribosylamine--glycine ligase (EC 6.3.4.13). Genes: purD (ETAF_0158, A0A0H3DQG9)
  5-phospho-beta-D-ribosylamine + glycine + ATP = N(1)-(5-phospho-beta-D-ribosyl)glycinamide + ADP + phosphate + H(+) [RHEA:17453]

Sub-pathway: N(2)-formyl-N(1)-(5-phospho-D-ribosyl)glycinamide from N(1)-(5-phospho-D-ribosyl)glycinamide (10-formyl THF route)
Step 1 of 1: phosphoribosylglycinamide formyltransferase 1 (EC 2.1.2.2). Genes: purN (ETAF_1012, A0A0H3DRQ1)
  N(1)-(5-phospho-beta-D-ribosyl)glycinamide + (6R)-10-formyltetrahydrofolate = N(2)-formyl-N(1)-(5-phospho-beta-D-ribosyl)glycinamide + (6S)-5,6,7,8-tetrahydrofolate + H(+) [RHEA:15053]

Sub-pathway: N(2)-formyl-N(1)-(5-phospho-D-ribosyl)glycinamide from N(1)-(5-phospho-D-ribosyl)glycinamide (formate route)
Step 1 of 1: phosphoribosylglycinamide formyltransferase 2 (EC 6.3.1.21). Genes: purT (ETAF_1658, A0A0H3DR02)
  N(1)-(5-phospho-beta-D-ribosyl)glycinamide + formate + ATP = N(2)-formyl-N(1)-(5-phospho-beta-D-ribosyl)glycinamide + ADP + phosphate + H(+) [RHEA:24829]

Sub-pathway: 5-amino-1-(5-phospho-D-ribosyl)imidazole from N(2)-formyl-N(1)-(5-phospho-D-ribosyl)glycinamide
Step 1 of 2: phosphoribosylformylglycinamidine synthase (EC 6.3.5.3). Genes: purL (ETAF_0717, A0A0H3DNL9)
  N(2)-formyl-N(1)-(5-phospho-beta-D-ribosyl)glycinamide + L-glutamine + ATP + H2O = 2-formamido-N(1)-(5-O-phospho-beta-D-ribosyl)acetamidine + L-glutamate + ADP + phosphate + H(+) [RHEA:17129]
Step 2 of 2: phosphoribosylformylglycinamidine cyclo-ligase (EC 6.3.3.1). Genes: purM (ETAF_1013, A0A0H3DT54)
  2-formamido-N(1)-(5-O-phospho-beta-D-ribosyl)acetamidine + ATP = 5-amino-1-(5-phospho-beta-D-ribosyl)imidazole + ADP + phosphate + H(+) [RHEA:23032]

Sub-pathway: 5-amino-1-(5-phospho-D-ribosyl)imidazole-4-carboxylate from 5-amino-1-(5-phospho-D-ribosyl)imidazole (N5-CAIR route)
Step 1 of 2: 5-(carboxyamino)imidazole ribonucleotide synthase (EC 6.3.4.18). Genes: purK (ETAF_2435, A0A0H3DV63)
  5-amino-1-(5-phospho-beta-D-ribosyl)imidazole + hydrogencarbonate + ATP = 5-carboxyamino-1-(5-phospho-D-ribosyl)imidazole + ADP + phosphate + 2 H(+) [RHEA:19317]
Step 2 of 2: 5-(carboxyamino)imidazole ribonucleotide mutase (EC 5.4.99.18). Genes: purE (ETAF_2434, A0A0H3DTD5)
  5-carboxyamino-1-(5-phospho-D-ribosyl)imidazole + H(+) = 5-amino-1-(5-phospho-D-ribosyl)imidazole-4-carboxylate [RHEA:13193]

Sub-pathway: 5-amino-1-(5-phospho-D-ribosyl)imidazole-4-carboxamide from 5-amino-1-(5-phospho-D-ribosyl)imidazole-4-carboxylate
Step 1 of 2: phosphoribosylaminoimidazolesuccinocarboxamide synthase (EC 6.3.2.6). Genes: purC (ETAF_1025, A0A0H3DPE0)
  5-amino-1-(5-phospho-D-ribosyl)imidazole-4-carboxylate + L-aspartate + ATP = (2S)-2-[5-amino-1-(5-phospho-beta-D-ribosyl)imidazole-4-carboxamido]succinate + ADP + phosphate + 2 H(+) [RHEA:22628]
Step 2 of 2: adenylosuccinate lyase (EC 4.3.2.2). Genes: ETAF_1855 (A0A0H3DRH8)
  N(6)-(1,2-dicarboxyethyl)-AMP = fumarate + AMP [RHEA:16853]
  (2S)-2-[5-amino-1-(5-phospho-beta-D-ribosyl)imidazole-4-carboxamido]succinate = 5-amino-1-(5-phospho-beta-D-ribosyl)imidazole-4-carboxamide + fumarate [RHEA:23920]

Sub-pathway: formate from 10-formyl-5,6,7,8-tetrahydrofolate
Step 1 of 1: formyltetrahydrofolate deformylase (EC 3.5.1.10). Genes: purU (ETAF_1391, A0A0H3DSQ8)
  (6R)-10-formyltetrahydrofolate + H2O = (6S)-5,6,7,8-tetrahydrofolate + formate + H(+) [RHEA:19833]

Not placed at a step:
Other members. Genes: ETAF_0981 (A0A0H3DRC6)

Pathway: IMP biosynthesis via de novo pathway (purine metabolism) in Edwardsiella tarda FL6-60.
